One subsystem of AGORA2 Enterobacteriaceae bacterium 9 2 54FAA, a genome-scale metabolic model of Enterobacteriaceae bacterium 9 2 54FAA, version 2.01: 9 reactions and 8 genes.

- Fe2+ + Protoporphyrin => 2 proton + Protoheme in the cytosol. Ferrochelatase, Cytosol, encoded by 469613.3.peg.1228.
- Farnesyl diphosphate + Water + Protoheme => Heme O + Diphosphate in the cytosol. Heme O synthase (EC 2.5.1.-), encoded by 469613.3.peg.1289.
- L-Glutamate 1-semialdehyde <=> 5-Amino-4-oxopentanoate in the cytosol. glutamate-1-semialdehyde aminotransferase (EC 5.4.3.8), encoded by 469613.3.peg.84.
- 2 5-Amino-4-oxopentanoate => 2 Water + proton + Porphobilinogen in the cytosol. Porphobilinogen Synthase (EC 4.2.1.24), encoded by 469613.3.peg.4229.
- Water + 4 Porphobilinogen => Hydroxymethylbilane + 4 Ammonium in the cytosol. Hydroxymethylbilane Synthase (EC 2.5.1.61, 4.3.1.8), encoded by 469613.3.peg.4169.
- Hydroxymethylbilane => Water + Uroporphyrinogen III in the cytosol. Uroporphyrinogen-Iii Synthase (EC 4.2.1.75), encoded by 469613.3.peg.4168.
- 4 proton + Uroporphyrinogen III => 4 Carbon dioxide + Coproporphyrinogen III in the cytosol. Uroporphyrinogen Decarboxylase (Uroporphyrinogen Iii) (EC 4.1.1.37), encoded by 469613.3.peg.4246.
- Coproporphyrinogen III + 2 proton + O2 => 2 Carbon dioxide + 2 Water + Protoporphyrinogen IX in the cytosol. Coproporphyrinogen Oxidase (O2 Required) (EC 1.3.3.3), encoded by 469613.3.peg.475.
- UroporphyrinogenI + 4 proton => 4 Carbon dioxide + Coproporphyrinogen I in the cytosol. uroporphyrinogen decarboxylase (uroporphyrinogen I) (EC 4.1.1.37), encoded by 469613.3.peg.4246.

Genes: 469613.3.peg.475, 469613.3.peg.1228, 469613.3.peg.84, 469613.3.peg.1289, 469613.3.peg.4169, 469613.3.peg.4229, 469613.3.peg.4168, 469613.3.peg.4246

Subsystem: Heme synthesis